Reactions with no subsystem in unclassified Sutterella (metagenomic species pangenome msp_1031) (part 2 of 2)
Subsystem of Gut microbiome atlas model msp_1031, a genome-scale metabolic model of unclassified Sutterella (metagenomic species pangenome msp_1031). It holds 345 reactions.

- ATP + CoA + H+ + fa11 => PPi + AMP + fa11coa in the cytosol. FACOAL170(ISO) (EC 6.2.1.3), no gene assigned.
- fa11coa + 1-isoheptadecanoyl-sn-glycerol 3-phosphate => CoA + 1,2-diisoheptadecanoyl-sn-glycerol 3-phosphate in the cytosol. isoheptadecanoyl-1-acylglycerol-3-phosphate O-acyltransferase (EC 2.3.1.51), no gene assigned.
- CTP + 1,2-diisoheptadecanoyl-sn-glycerol 3-phosphate <=> PPi + CDP-1,2-diisoheptadecanoylglycerol in the cytosol. isoheptadecanoyl-phosphatidate cytidylyltransferase (EC 2.7.7.41), no gene assigned.
- H2O + 1,2-diisoheptadecanoyl-sn-glycerol 3-phosphate => Phosphate + H+ + 1,2-Diisoheptadecanoyl-sn-glycerol in the cytosol. isoheptadecanoyl-phosphatidic acid phosphatase (EC 3.1.3.4), no gene assigned.
- ATP + 1,2-Diisoheptadecanoyl-sn-glycerol => ADP + 1,2-diisoheptadecanoyl-sn-glycerol 3-phosphate in the cytosol. isoheptadecanoyl-Diacylglycerol kinase (EC 2.7.1.107), no gene assigned.
- H2S2O3 + O-Acetyl-L-serine + trdrd => Acetate + Sulfite + L-Cysteine + trdox in the cytosol. cysteine synthase (Thiosulfate) (EC 4.2.99.8, 2.5.1.47, 2.5.1.49), no gene assigned.
- H2O2 + 2 Cl- + 2 RH <=> 2 H2O + 2 RCl in the cytosol. Chloride:hydrogen-peroxide oxidoreductase (EC 1.11.1.10), no gene assigned.
- H2O2 + Cl- + RH <=> 2 H2O + RCl in the cytosol. chloride:hydrogen-peroxide oxidoreductase (EC 1.11.1.10), no gene assigned.
- H2O + Acyl-CoA => CoA + Carboxylic acid + H+ in the cytosol. Acyl-CoA hydrolase (EC 3.1.2.18, 3.1.2.19, 3.1.2.20), no gene assigned.
- H2O + NAD + RCHO => NADH + Carboxylic acid + 2 H+ in the cytosol. Aldehyde:NAD+ oxidoreductase (EC 1.2.1.3), no gene assigned.
- NADH + H+ + Ketone => NAD + Secondary alcohol in the cytosol. Secondary_alcohol:NAD+ oxidoreductase (EC 1.1.1.1), no gene assigned.
- H2O + Phosphate monoester => Phosphate + Alcohol + H+ in the cytosol. Orthophosphoric-monoester phosphohydrolase (alkaline optimum) (EC 3.1.3.1, 3.1.3.2), no gene assigned.
- 2 S-Adenosyl-L-methionine + S + Dethiobiotin => 2 L-Methionine + BIOT + 2 5'-Deoxyadenosine in the cytosol. Dethiobiotin:sulfur sulfurtransferase (EC 2.8.1.6), no gene assigned.
- S-Adenosyl-L-methionine + Dihydroflavodoxin + [Formate C-acetyltransferase]-glycine <=> L-Methionine + 5'-Deoxyadenosine + Flavodoxin semiquinone + [Formate C-acetyltransferase]-glycin-2-yl radical in the cytosol. Formate acetyltransferase-glycine (EC 1.97.1.4), no gene assigned.
- 2 NADH + H+ + L-Histidine => H2O + 2 NAD + L-Histidinal in the cytosol. L-Histidinal:NAD+ oxidoreductase (EC 1.1.1.23), no gene assigned.
- O2 + (S)-2-Hydroxyacid => H2O2 + 2-Oxo acid in the cytosol. (S)-2-Hydroxy-acid:oxygen 2-oxidoreductase (EC 1.1.3.15), no gene assigned.
- NADH + H+ + Q => NAD + QH2 in the cytosol. NADH:ubiquinone oxidoreductase (EC 1.6.5.3), no gene assigned.
- H2O + Haloacetate <=> H+ + Glycolate + Halide in the cytosol. Haloacetate halidohydrolase (EC 3.8.1.3), no gene assigned.
- H2O + (S)-2-Haloacid <=> 2 H+ + Halide + (R)-2-Hydroxyacid in the cytosol. (S)-2-haloacid halidohydrolase (EC 3.8.1.2, 3.8.1.10), no gene assigned.
- H2O + Protein tyrosine phosphate => Phosphate + H+ + Protein tyrosine in the cytosol. Protein-tyrosine-phosphate phosphohydrolase (EC 3.1.3.48), no gene assigned.
- S-Adenosyl-L-methionine + DNA adenine => S-Adenosyl-homocysteine + H+ + DNA 6-methylaminopurine in the cytosol. rxn06285 (EC 2.1.1.72), no gene assigned.
- tRNA uridine => tRNA pseudouridine in the cytosol. tRNA-uridine uracilmutase (EC 5.4.99.12), no gene assigned.
- ATP + [L-Glutamate:ammonia ligase (ADP-forming)] => PPi + Adenylyl-[L-glutamate:ammonia ligase (ADP-forming)] in the cytosol. ATP:[L-glutamate:ammonia ligase (ADP-forming)] adenylyltransferase (EC 2.7.7.42), no gene assigned.
- GDP-L-fucose + 1,4-beta-Galactosyl-N-acetyl-D-glucosaminyl-R <=> GDP + 1,4-beta-D-Galactosyl-(alpha-1,3-L-fucosyl)-N-acetyl-D-glucosaminyl- R in the cytosol. GDP-L-fucose:1,4-beta-D-galactosyl-N-acetyl-D-glucosaminyl-R (EC 2.4.1.152), no gene assigned.
- H2O + Monoamide of a dicarboxylic acid => NH3 + Dicarboxylate in the cytosol. Monoamide of a dicarboxylic acid amidohydrolase (EC 3.5.1.3), no gene assigned.
- H2O + Monocarboxylic acid amide => NH3 + Carboxylic acid in the cytosol. Monocarboxylic acid amide amidohydrolase (EC 3.5.1.4), no gene assigned.
- NAD + Protein dithiol => NADH + H+ + Protein disulfide in the cytosol. NADH:protein-disulfide oxidoreductase (EC 1.8.1.8), no gene assigned.
- NADP + Protein dithiol <=> NADPH + H+ + Protein disulfide in the cytosol. NADPH:protein-disulfide oxidoreductase (EC 1.8.1.8), no gene assigned.
- H2O + S-(2-Hydroxyacyl)glutathione => GSH + 2-Hydroxy carboxylate in the cytosol. S-(2-Hydroxyacyl)glutathione hydrolase (EC 3.1.2.6), no gene assigned.
- H2O + N-Substituted aminoacyl-tRNA => H+ + tRNA + N-Substituted amino acid in the cytosol. Aminoacyl-tRNA aminoacylhydrolase (EC 3.1.1.29), no gene assigned.
- Ribonucleoside triphosphate + trdrd => H2O + 2'-Deoxyribonucleoside triphosphate + trdox in the cytosol. 2'-Deoxyribonucleoside triphosphate:oxydized-thioredoxin (EC 1.17.4.2), no gene assigned.
- H2O + Cyanoglycoside => D-Glucose + Cyanohydrin in the cytosol. Cyanoglycoside glucohydrolase (EC 3.2.1.21), no gene assigned.
- cis-3-Chloro-2-propene-1-ol => 2 H+ + cis-3-Chloroallyl aldehyde in the cytosol. rxn06889 (EC 1.1.1.1), no gene assigned.
- H2O + Formyl-L-methionyl peptide <=> Formate + H+ + Methionyl peptide in the cytosol. Formyl-L-methionyl peptide amidohydrolase (EC 3.5.1.88), no gene assigned.
- H2O + H+ + N-Carbamoyl-L-amino acid <=> CO2 + NH3 + L-Amino acid in the cytosol. N-carbamoyl-L-amino acid amidohydrolase (EC 3.5.1.87), no gene assigned.
- H2O + Amide => NH3 + Carboxylic acid in the cytosol. rxn07056 (EC 3.5.1.1, 3.5.1.2, 3.5.1.3, 3.5.1.4, 3.5.1.5, 3.5.1.6, 3.5.1.12, 3.5.1.19, 3.5.1.20, 3.5.1.29, 3.5.1.30, 3.5.1.35, 3.5.1.38, 3.5.1.42, 3.5.1.43, 3.5.1.44), no gene assigned.
- NADH + H+ + Chinone => NAD + Quinol in the cytosol. NADH:quinone oxidoreductase (EC 1.6.5.2), no gene assigned.
- 2 GTP <=> 2 PPi + cdiGMP in the cytosol. rxn07846 (EC 4.6.1.-), no gene assigned.
- NADPH + H+ + 3-oxo-cis-dodec-5-enoyl-[acyl-carrier protein] => NADP + (R)-3-hydroxy-cis-dodec-5-enoyl-[acyl-carrier protein] in the cytosol. 3-oxoacyl-[acyl-carrier-protein] reductase (n-C12:1) (EC 1.1.1.100), no gene assigned.
- NADPH + H+ + 3-oxo-cis-myristol-7-eoyl-[acyl-carrier protein] => NADP + (R)-3-hydroxy-cis-myristol-7-eoyl-[acyl-carrier protein] in the cytosol. 3-oxoacyl-[acyl-carrier-protein] reductase (n-C14:1) (EC 1.1.1.100), no gene assigned.
- NADPH + H+ + 3-oxo-cis-palm-9-eoyl-[acyl-carrier protein] => NADP + (R)-3-hydroxy-cis-palm-9-eoyl-[acyl-carrier protein] in the cytosol. 3-oxoacyl-[acyl-carrier-protein] reductase (n-C16:1) (EC 1.1.1.100), no gene assigned.
- NADPH + H+ + 3-Oxooctadecanoyl-[acyl-carrier protein] => NADP + R-3-Hydroxyoctadecanoyl-acyl-carrierprotein- in the cytosol. 3-oxoacyl-[acyl-carrier-protein] reductase (n-C18:0) (EC 1.1.1.100), no gene assigned.
- NADPH + H+ + 3-oxo-cis-vacc-11-enoyl-[acyl-carrier protein] => NADP + (R)-3-hydroxy-cis-vacc-11-enoyl-[acyl-carrier protein] in the cytosol. 3-oxoacyl-[acyl-carrier-protein] reductase (n-C18:1) (EC 1.1.1.100), no gene assigned.
- NADPH + H+ + Acetoacetyl-ACP => NADP + (R)-3-Hydroxyacyl-[acyl-carrier protein] in the cytosol. 3-oxoacyl-[acyl-carrier-protein] reductase (n-C4:0) (EC 1.1.1.100), no gene assigned.
- Dodecanoyl-ACP + 1-dodecanoyl-sn-glycerol 3-phosphate => ACP + 1,2-didodecanoyl-sn-glycerol 3-phosphate in the cytosol. 1-tetradecanoyl-sn-glycerol 3-phosphate O-acyltransferase (n-C12:0) (EC 2.3.1.51), no gene assigned.
- Tetradecenoyl-ACP + 1-tetradec-7-enoyl-sn-glycerol 3-phosphate <=> ACP + 1,2-ditetradec-7-enoyl-sn-glycerol 3-phosphate in the cytosol. 1-tetradec-7-enoyl-sn-glycerol 3-phosphate O-acyltransferase (n-C14:1) (EC 2.3.1.51), no gene assigned.
- Octadecenoyl-ACP + 1-octadec-11-enoyl-sn-glycerol 3-phosphate <=> ACP + 1,2-dioctadec-11-enoyl-sn-glycerol 3-phosphate in the cytosol. 1-octadec-7-enoyl-sn-glycerol 3-phosphate O-acyltransferase (n-C18:1) (EC 2.3.1.51), no gene assigned.
- CTP + 1,2-dioctadec-11-enoyl-sn-glycerol 3-phosphate <=> PPi + CDP-1,2-dioctadec-11-enoylglycerol in the cytosol. CDP-diacylglycerol synthetase (n-C18:1) (EC 2.7.7.41), no gene assigned.
- H2O + 1,2-dioctadec-11-enoyl-sn-glycerol 3-phosphate => Phosphate + H+ + 1,2-Diacyl-sn-glycerol dioctadec-11-enoyl in the cytosol. Phosphatidate phosphatase (n-C18:1) (EC 3.1.3.4), no gene assigned.
- ATP + 1,2-Diacyl-sn-glycerol dioctadec-11-enoyl => ADP + 1,2-dioctadec-11-enoyl-sn-glycerol 3-phosphate in the cytosol. diacylglycerol kinase (n-C18:1) (EC 2.7.1.107), no gene assigned.
- CTP + 1,2-ditetradec-7-enoyl-sn-glycerol 3-phosphate <=> PPi + CDP-1,2-ditetradec-7-enoylglycerol in the cytosol. CDP-diacylglycerol synthetase (n-C14:1) (EC 2.7.7.41), no gene assigned.
- H2O + 1,2-ditetradec-7-enoyl-sn-glycerol 3-phosphate => Phosphate + H+ + 1,2-Diacyl-sn-glycerol ditetradec-7-enoyl in the cytosol. Phosphatidate phosphatase (n-C14:1) (EC 3.1.3.4), no gene assigned.
- ATP + 1,2-Diacyl-sn-glycerol ditetradec-7-enoyl => ADP + 1,2-ditetradec-7-enoyl-sn-glycerol 3-phosphate in the cytosol. diacylglycerol kinase (n-C14:1) (EC 2.7.1.107), no gene assigned.
- CTP + 1,2-didodecanoyl-sn-glycerol 3-phosphate <=> PPi + CDP-1,2-didodecanoylglycerol in the cytosol. CDP-diacylglycerol synthetase (n-C12:0) (EC 2.7.7.41), no gene assigned.
- H2O + 1,2-didodecanoyl-sn-glycerol 3-phosphate => Phosphate + H+ + 1,2-Diacyl-sn-glycerol didodecanoyl in the cytosol. Phosphatidate phosphatase (n-C12:0) (EC 3.1.3.4), no gene assigned.
- ATP + 1,2-Diacyl-sn-glycerol didodecanoyl => ADP + 1,2-didodecanoyl-sn-glycerol 3-phosphate in the cytosol. diacylglycerol kinase (n-C12:0) (EC 2.7.1.107), no gene assigned.
- Myristoyl-ACP + 1-tetradecanoyl-sn-glycerol 3-phosphate => ACP + 1,2-ditetradecanoyl-sn-glycerol 3-phosphate in the cytosol. 1-tetradecanoyl-sn-glycerol 3-phosphate O-acyltransferase (n-C14:0) (EC 2.3.1.51), no gene assigned.
- CTP + 1,2-ditetradecanoyl-sn-glycerol 3-phosphate <=> PPi + CDP-1,2-ditetradecanoylglycerol in the cytosol. CDP-diacylglycerol synthetase (n-C14:0) (EC 2.7.7.41), no gene assigned.
- H2O + 1,2-ditetradecanoyl-sn-glycerol 3-phosphate => Phosphate + H+ + 1,2-Diacyl-sn-glycerol ditetradecanoyl in the cytosol. Phosphatidate phosphatase (n-C14:0) (EC 3.1.3.4), no gene assigned.
- ATP + 1,2-Diacyl-sn-glycerol ditetradecanoyl => ADP + 1,2-ditetradecanoyl-sn-glycerol 3-phosphate in the cytosol. diacylglycerol kinase (n-C14:0) (EC 2.7.1.107), no gene assigned.
- Palmitoyl-ACP + 1-hexadecanoyl-sn-glycerol 3-phosphate => ACP + 1,2-dihexadecanoyl-sn-glycerol 3-phosphate in the cytosol. 1-hexadecanoyl-sn-glycerol 3-phosphate O-acyltransferase (n-C16:0) (EC 2.3.1.51), no gene assigned.
- CTP + 1,2-dihexadecanoyl-sn-glycerol 3-phosphate <=> PPi + CDP-1,2-dihexadecanoylglycerol in the cytosol. CDP-diacylglycerol synthetase (n-C16:0) (EC 2.7.7.41), no gene assigned.
- H2O + 1,2-dihexadecanoyl-sn-glycerol 3-phosphate => Phosphate + H+ + 1,2-Diacyl-sn-glycerol dihexadecanoyl in the cytosol. Phosphatidate phosphatase (n-C16:0) (EC 3.1.3.4), no gene assigned.
- ATP + 1,2-Diacyl-sn-glycerol dihexadecanoyl => ADP + 1,2-dihexadecanoyl-sn-glycerol 3-phosphate in the cytosol. diacylglycerol kinase (n-C16:0) (EC 2.7.1.107), no gene assigned.
- Hexadecenoyl-ACP + 1-hexadec-9-enoyl-sn-glycerol 3-phosphate => ACP + 1,2-dihexadec-9-enoyl-sn-glycerol 3-phosphate in the cytosol. 1-hexadec-7-enoyl-sn-glycerol 3-phosphate O-acyltransferase (n-C16:1) (EC 2.3.1.51), no gene assigned.
- CTP + 1,2-dihexadec-9-enoyl-sn-glycerol 3-phosphate <=> PPi + CDP-1,2-dihexadec-9-enoylglycerol in the cytosol. CDP-diacylglycerol synthetase (n-C16:1) (EC 2.7.7.41), no gene assigned.
- H2O + 1,2-dihexadec-9-enoyl-sn-glycerol 3-phosphate => Phosphate + H+ + 1,2-Diacyl-sn-glycerol dihexadec-9-enoyl in the cytosol. Phosphatidate phosphatase (n-C16:1) (EC 3.1.3.4), no gene assigned.
- ATP + 1,2-Diacyl-sn-glycerol dihexadec-9-enoyl => ADP + 1,2-dihexadec-9-enoyl-sn-glycerol 3-phosphate in the cytosol. diacylglycerol kinase (n-C16:1) (EC 2.7.1.107), no gene assigned.
- Octadecanoyl-ACP + 1-octadecanoyl-sn-glycerol 3-phosphate => ACP + 1,2-dioctadecanoyl-sn-glycerol 3-phosphate in the cytosol. 1-octadecanoyl-sn-glycerol 3-phosphate O-acyltransferase (n-C18:0) (EC 2.3.1.51), no gene assigned.
- CTP + 1,2-dioctadecanoyl-sn-glycerol 3-phosphate <=> PPi + CDP-1,2-dioctadecanoylglycerol in the cytosol. CDP-diacylglycerol synthetase (n-C18:0) (EC 2.7.7.41), no gene assigned.
- H2O + 1,2-dioctadecanoyl-sn-glycerol 3-phosphate => Phosphate + H+ + 1,2-Diacyl-sn-glycerol dioctadecanoyl in the cytosol. Phosphatidate phosphatase (n-C18:0) (EC 3.1.3.4), no gene assigned.
- ATP + 1,2-Diacyl-sn-glycerol dioctadecanoyl => ADP + 1,2-dioctadecanoyl-sn-glycerol 3-phosphate in the cytosol. diacylglycerol kinase (n-C18:0) (EC 2.7.1.107), no gene assigned.
- H2O + L-Prolinylglycine <=> Glycine + L-Proline in the cytosol. aminopeptidase (pro-gly) (EC 3.4.11.2), no gene assigned.
- L-Proline + Ubiquinone-8 => H+ + 1-Pyrroline-5-carboxylate + Ubiquinol-8 in the cytosol. proline oxidase (EC 1.5.1.2), no gene assigned.
- S-Adenosyl-L-methionine + S + Dethiobiotin => L-Methionine + H+ + BIOT + 5'-Deoxyadenosine in the cytosol. Biotin synthase (EC 2.8.1.6), no gene assigned.
- ATP + CoA + H+ + Decanoate => PPi + AMP + Decanoyl-CoA in the cytosol. fatty-acid-CoA ligase (decanoate transport via vectoral Co-A coupling) (EC 6.2.1.3), no gene assigned.
- ATP + CoA + H+ + ddca => PPi + AMP + Lauroyl-CoA in the cytosol. fatty-acid-CoA ligase (dodecanoate transport via vectoral Co-A coupling) (EC 6.2.1.3), no gene assigned.
- ATP + CoA + H+ + tetradecenoate => PPi + AMP + Tetradecenoyl-CoA in the cytosol. fatty-acid-CoA ligase (tetradecenoate transport via vectoral Co-A coupling) (EC 6.2.1.3), no gene assigned.
- ATP + CoA + H+ + hexadecenoate => PPi + AMP + Hexadecenoyl-CoA in the cytosol. fatty-acid-CoA ligase (hexadecenoate transport via vectoral Co-A coupling) (EC 6.2.1.3), no gene assigned.
- ATP + CoA + H+ + ocdca => PPi + AMP + strcoa in the cytosol. fatty-acid-CoA ligase (octadecanoate transport via vectoral Co-A coupling) (EC 6.2.1.3), no gene assigned.
- strcoa + 1-octadecanoyl-sn-glycerol 3-phosphate => CoA + 1,2-dioctadecanoyl-sn-glycerol 3-phosphate in the cytosol. stearoyl-1-acylglycerol-3-phosphate O-acyltransferase (EC 2.3.1.51), no gene assigned.
- ATP + CoA + H+ + octadecenoate => PPi + AMP + Octadecenoyl-CoA in the cytosol. fatty-acid-CoA ligase (octadecenoate transport via vectoral Co-A coupling) (EC 6.2.1.3), no gene assigned.
- ATP + CoA + H+ + Hexanoate => PPi + AMP + Hexanoyl-CoA in the cytosol. fatty-acid-CoA ligase (hexanoate transport via vectoral Co-A coupling) (EC 6.2.1.3), no gene assigned.
- ATP + CoA + H+ + octanoate => PPi + AMP + Octanoyl-CoA in the cytosol. fatty-acid-CoA ligase (octanoate transport via vectoral Co-A coupling) (EC 6.2.1.3), no gene assigned.
- H2O + Glycerophosphoserine => L-Serine + Glycerol-3-phosphate in the cytosol. Glycerophosphodiester phosphodiesterase (Glycerophosphoserine) (EC 3.1.4.46), no gene assigned.
- H2O + Glycerophosphoglycerol => Glycerol-3-phosphate + Glycerol in the cytosol. Glycerophosphodiester phosphodiesterase (Glycerophosphoglycerol) (EC 3.1.4.46), no gene assigned.
- ATP + L-Lysine + H+ + tRNA(Lys) => PPi + AMP + L-Lysine-tRNA (Lys) in the cytosol. Lysyl-tRNA synthetase (EC 6.1.1.6), no gene assigned.
- H2O + two disacharide linked murein units, pentapeptide crosslinked tetrapeptide (A2pm->D-ala) (middle of chain) <=> Ala-Ala + two disacharide linked murein units, tripeptide crosslinked tetrapeptide (A2pm->D-ala) (middle of chain) in the cytosol. murein L,D-carboxypeptidase (murein5px4p) (periplasm) (EC 3.4.17.13), no gene assigned.
- H2O + two linked disacharide pentapeptide murein units (uncrosslinked, middle of chain) <=> Ala-Ala + two linked disacharide pentapeptide and tripeptide murein units (uncrosslinked, middle of chain) in the cytosol. murein L,D-carboxypeptidase (murein5p5p) (periplasm) (EC 3.4.17.13), no gene assigned.
- H2O + two disacharide linked murein units, pentapeptide corsslinked tripeptide (A2pm->A2pm) (middle of chain) <=> Ala-Ala + two disacharide linked murein units, tripeptide crosslinked tripeptide (A2pm->A2pm) (middle of chain) in the cytosol. murein L,D-carboxypeptidase (murein5px3p) (periplasm) (EC 3.4.17.13), no gene assigned.
- H2O + dIMP => Phosphate + H+ + Deoxyinosine in the cytosol. 5'-nucleotidase (dIMP) (EC 3.1.3.5), no gene assigned.
- H2O + UDP-N-acetylglucosamine => UMP + N-Acetyl-D-glucosamine1-phosphate in the cytosol. UDP-N-acetyl-D-glucosamine pyrophosphohydrolase (periplasm) (EC 3.6.1.45), no gene assigned.
- Undecaprenylphosphate + UDP-N-acetylmuramoyl-L-alanyl-D-glutamyl-L-lysyl-D-alanyl-D-alanine <=> UMP + N-acetylmuramoyl-L-alanyl-D-glutamyl-L-lysyl-D-alanyl-D-alanine-diphosphoundecaprenol in the cytosol. UDPMurAc(oyl-L-Ala-D-gamma-Glu-L-Lys-D-Ala-D-Ala):undecaprenyl- (EC 2.7.8.13), no gene assigned.
- UDP-N-acetylglucosamine + N-acetylmuramoyl-L-alanyl-D-glutamyl-L-lysyl-D-alanyl-D-alanine-diphosphoundecaprenol <=> UDP + Undecaprenyl-diphospho-N-acetylmuramoyl-(N-acetylglucosamine)-L-alanyl-D-glutamyl-L-lysyl-D-alanyl-D-alanine in the cytosol. UDP-N-acetylglucosamine-N-acetylmuramyl-(pentapeptide)pyrophosphoryl-undecaprenol N-acetylglucosamine transferase (EC 2.4.1.227), no gene assigned.
- ATP + NH3 + Undecaprenyl-diphospho-N-acetylmuramoyl-(N-acetylglucosamine)-L-alanyl-D-glutamyl-L-lysyl-D-alanyl-D-alanine => ADP + Phosphate + H+ + Undecaprenyl-diphospho-N-acetylmuramoyl-(N-acetylglucosamine)-L-alanyl-D-glutaminyl-L-lysyl-D-alanyl-D-alanine in the cytosol. Undecaprenyl-diphospho-N-acetylmuramoyl-(N-acetylglucosamine)- (EC 6.3.1.2), no gene assigned.
- H2O + N-Acetyl-D-glucosamine1-phosphate => Phosphate + H+ + N-Acetyl-D-glucosamine in the cytosol. N-acetyl-D-glucosamine 1-phosphatase (periplasm) (EC 3.1.3.10), no gene assigned.
- ATP + N-Acetyl-D-glucosamine <=> ADP + N-Acetyl-D-glucosamine1-phosphate in the cytosol. ATP:N-acetyl-D-glucosamine 1-phosphotransferase (EC 2.7.1.162), no gene assigned.
- UTP + N-Acetyl-D-glucosamine1-phosphate <=> PPi + UDP-N-acetyl-D-galactosamine in the cytosol. UDP-N-acetylglucosamine diphosphorylase (EC 2.7.7.23), no gene assigned.
- H2O + UDP-N-acetyl-D-galactosamine => UMP + N-Acetyl-D-galactosamine 1-phosphate in the cytosol. UDP-N-acetyl-D-galactosamine pyrophosphohydrolase (periplasm) (EC 3.6.1.45), no gene assigned.
- H2O + N-Acetyl-D-galactosamine 1-phosphate => Phosphate + H+ + N-Acetyl-D-chondrosamine in the cytosol. N-acetyl-D-galactosamine 1-phosphatase (periplasm) (EC 3.1.3.10), no gene assigned.
- H2O + UDP-galactose => UMP + D-Galactose 1-phosphate in the cytosol. UDPgalactose pyrophosphohydrolase (EC 3.6.1.45), no gene assigned.
- H2O + D-Galactose 1-phosphate => Phosphate + H+ + Galactose in the cytosol. D-galactose 1-phosphatase (EC 3.1.3.10), no gene assigned.
- H2O + UDPglucuronate => UMP + D-Glucuronate 1-phosphate in the cytosol. UDP-D-glucuronate pyrophosphohydrolase (periplasm) (EC 3.6.1.45), no gene assigned.
- NADH + H+ + L-Sorbose => NAD + D-Gulitol in the cytosol. L-sorbitol dehydrogenase (L-sorbose-producing) (EC 1.1.1.14), no gene assigned.
- Amylose <=> Glycogen in the cytosol. 1,4-alpha-glucan branching enzyme (EC 2.4.1.18), no gene assigned.
- Phosphate + H+ + Glycogen <=> Glucose-1-phosphate + glycogen(n-1) in the cytosol. cpd00155 phosphorylase (EC 2.4.1.1), no gene assigned.
- Phosphate + H+ + branching glycogen <=> Glucose-1-phosphate + glycogen(n-1)branch in the cytosol. glycogen phosphorylase (EC 2.4.1.1), no gene assigned.
- ADPglucose + glycogen(n-1) <=> ADP + Glycogen in the cytosol. glycogen synthase (ADPGlc) (EC 2.4.1.21), no gene assigned.
- Glycogen <=> branching glycogen in the cytosol. 1,4-alpha-glucan branching enzyme (glycogen -> bglycogen) (EC 2.4.1.18), no gene assigned.
- NADH + L-Glutamyl 5-phosphate <=> NAD + Phosphate + L-Glutamate5-semialdehyde in the cytosol. glutamate-5-semialdehyde dehydrogenase (EC 1.2.1.41), no gene assigned.
- ATP + CoA + H+ + hexacosanoate => PPi + AMP + Hexacosanoyl-CoA in the cytosol. fatty-acid--CoA ligase (n-C26:0), peroxisomal (EC 6.2.1.3), no gene assigned.
- ATP + CoA + H+ + tetracosanoate => PPi + AMP + Lignoceroyl-CoA in the cytosol. fatty-acid--CoA ligase (n-C24:0), peroxisomal (EC 6.2.1.3), no gene assigned.
- ATP + CoA + H+ + octadecynoate => PPi + AMP + Octadecynoyl-CoA in the cytosol. fatty-acid--CoA ligase (octadecynoate) (EC 6.2.1.3), no gene assigned.
- NADH + H+ + Ubiquinone-6 => NAD + Ubiquinol-6 in the cytosol. NADH dehydrogenase, mitochondrial (EC 1.6.99.3), no gene assigned.
- S + Dethiobiotin => 2 H+ + BIOT in the cytosol. biotin synthase (EC 2.8.1.6), no gene assigned.
- GTP + Mevalonic acid => GDP + 5-phosphomevalonate in the cytosol. mevalonate kinase (gtp) (EC 2.7.1.36), no gene assigned.
- AIR => Phosphate + Glycolaldehyde + Toxopyrimidine in the cytosol. 4-amino-5-hydroxymethyl-2-methylpyrimidine synthetase, no gene assigned.
- S-Adenosyl-L-methionine + Cytosine => S-Adenosyl-homocysteine + H+ + 5-Methylcytosine in the cytosol. cytosine 5-methyltransferase (EC 2.1.1.37), no gene assigned.
- Starch <=> Dextrin in the cytosol. alpha-amylase (EC 3.2.1.1), no gene assigned.
- 2 H2O + Arabinan <=> 3 L-Arabinose in the cytosol. alpha-N-arabinofuranosidase (EC 3.2.1.55), no gene assigned.
- ATP + CoA + Fatty acid (Iso-C16:1) => PPi + AMP + Iso-C16:1 CoA in the cytosol. fatty-acid--CoA ligase (Iso-C16:1) (EC 6.2.1.3), no gene assigned.
- ATP + CoA + Fatty acid (Anteiso-C17:1) => PPi + AMP + Anteiso-C17:1 CoA in the cytosol. fatty-acid--CoA ligase (anteiso-C17:1) (EC 6.2.1.3), no gene assigned.
- ATP + CoA + Fatty acid (Iso-C17:1) => PPi + AMP + Iso-C17:1 CoA in the cytosol. fatty-acid--CoA ligase (Iso-C17:1) (EC 6.2.1.3), no gene assigned.
- H2O + CMP + H+ => NH3 + UMP in the cytosol. dCMP deaminase (CMP) (EC 3.5.4.12), no gene assigned.
- NAD + GTP => NADP + GDP in the cytosol. NAD kinase (GTP) (EC 2.7.1.23), no gene assigned.
- NAD + dGTP => NADP + dGDP in the cytosol. NAD kinase (dGTP) (EC 2.7.1.23), no gene assigned.
- H+ + 3-Phosphoglycerate + dGTP <=> 1,3-Bisphospho-D-glycerate + dGDP in the cytosol. rxn90002 (EC 2.7.2.3), no gene assigned.
- H+ + dATP + 3-Phosphoglycerate <=> dADP + 1,3-Bisphospho-D-glycerate in the cytosol. rxn90003 (EC 2.7.2.3), no gene assigned.
- NAD + TTP => NADP + dTDP in the cytosol. NAD kinase (dTTP) (EC 2.7.1.23), no gene assigned.
- 3 H2O + 2,3-diketo5-methylthio-1-phosphopentane => Phosphate + Formate + 7 H+ + 4-methylthio 2-oxobutyrate in the cytosol. 2,3-diketo-5-methylthio-1-phosphopentane degradation reaction, no gene assigned.
- H2O + Phosphatidylglycerophosphate => Phosphate + H+ + Phospatidylglycerol (Ecoli) in the cytosol. Phosphatidylglycerol phosphate phosphatase (Ecoli) (EC 3.1.3.27), no gene assigned.
- 45 CDPglycerol + N-Acetyl-beta-D-mannosaminyl-1,4-N-acetyl-D- glucosaminyldiphosphoundecaprenol => 45 CMP + Prenol-45n teichoic acid in the cytosol. CDP-glycerol:poly(glycerophosphate) glycerophosphotransferase (EC 2.7.8.12), no gene assigned.
- Prenol-45n teichoic acid + Peptidoglycan polymer (n-1 subunits) => Undecaprenylphosphate + glycerol teichoic acid (n=45), linked, unsubstituted in the cytosol. Teichoic acid (unsubstituted) export (EC 3.6.3.40), no gene assigned.
- Prenol-45n teichoic acid-alanine substituted + Peptidoglycan polymer (n-1 subunits) => Undecaprenylphosphate + glycerol teichoic acid (n=45), linked, D-ala substituted in the cytosol. Teichoic acid (D-alanine substituted) export (EC 3.6.3.40), no gene assigned.
- Palmitoyl-CoA + 1-hexadecanoyl-sn-glycerol 3-phosphate => CoA + 1,2-dihexadecanoyl-sn-glycerol 3-phosphate in the cytosol. palmitoyl-1-acylglycerol-3-phosphate O-acyltransferase (EC 2.3.1.51), no gene assigned.
- Myristoyl-CoA + 1-tetradecanoyl-sn-glycerol 3-phosphate => CoA + 1,2-ditetradecanoyl-sn-glycerol 3-phosphate in the cytosol. myristoyl-1-acylglycerol-3-phosphate O-acyltransferase (EC 2.3.1.51), no gene assigned.
- CO2 + Diisoheptadecanoylphosphatidylethanolamine => 2 H+ + Diisoheptadecanoylphosphatidylserine in the cytosol. isoheptadecanoyl-phosphatidylserine decarboxylase (EC 4.1.1.65), no gene assigned.
- CO2 + Dianteisoheptadecanoylphosphatidylethanolamine => 2 H+ + Dianteisoheptadecanoylphosphatidylserine in the cytosol. anteisoheptadecanoyl-phosphatidylserine decarboxylase (EC 4.1.1.65), no gene assigned.
- CO2 + Diisotetradecanoylphosphatidylethanolamine => 2 H+ + Diisotetradecanoylphosphatidylserine in the cytosol. isotetradecanoyl-phosphatidylserine decarboxylase (EC 4.1.1.65), no gene assigned.
- CO2 + Diisopentadecanoylphosphatidylethanolamine => 2 H+ + Diisopentadecanoylphosphatidylserine in the cytosol. isopentadecanoyl-phosphatidylserine decarboxylase (EC 4.1.1.65), no gene assigned.
- CO2 + Dianteisopentadecanoylphosphatidylethanolamine => 2 H+ + Dianteisopentadecanoylphosphatidylserine in the cytosol. anteisopentadecanoyl-phosphatidylserine decarboxylase (EC 4.1.1.65), no gene assigned.
- CO2 + Diisohexadecanoylphosphatidylethanolamine => 2 H+ + Diisohexadecanoylphosphatidylserine in the cytosol. isohexadecanoyl-phosphatidylserine decarboxylase (EC 4.1.1.65), no gene assigned.
- 24 CDPglycerol + Diglucosyl-1,2 dipalmitoylglycerol => 24 CMP + Palmitoyllipoteichoic acid (n=24), linked, unsubstituted in the cytosol. palmitoyl-lipoteichoic acid synthesis (n=24), linked, unsubstituted (EC 2.7.8.12), no gene assigned.
- 24 CDPglycerol + Diglucosyl-1,2 dimyristoylglycerol => 24 CMP + Myristoyllipoteichoic acid (n=24), linked, unsubstituted in the cytosol. myristoyl-lipoteichoic acid synthesis (n=24), linked, unsubstituted (EC 2.7.8.12), no gene assigned.
- 24 CDPglycerol + Diglucosyl-1,2 distearoylglycerol => 24 CMP + Stearoyllipoteichoic acid (n=24), linked, unsubstituted in the cytosol. stearoyl-lipoteichoic acid synthesis (n=24), linked, unsubstituted (EC 2.7.8.12), no gene assigned.
- 24 CDPglycerol + Diglucosyl-1,2 diisoheptadecanoylglycerol => 24 CMP + Isoheptadecanoyllipoteichoic acid (n=24), linked, unsubstituted in the cytosol. isoheptadecanoyl-lipoteichoic acid synthesis (n=24), linked, unsubstituted (EC 2.7.8.12), no gene assigned.
- 24 CDPglycerol + Diglucosyl-1,2 dianteisoheptadecanoylglycerol => 24 CMP + Anteisoheptadecanoyllipoteichoic acid (n=24), linked, unsubstituted in the cytosol. anteisoheptadecanoyl-lipoteichoic acid synthesis (n=24), linked, unsubstituted (EC 2.7.8.12), no gene assigned.
- 24 CDPglycerol + Diglucosyl-1,2 diisotetradecanoylglycerol => 24 CMP + Isotetradecanoyllipoteichoic acid (n=24), linked, unsubstituted in the cytosol. isotetradecanoyl-lipoteichoic acid synthesis (n=24), linked, unsubstituted (EC 2.7.8.12), no gene assigned.
- 24 CDPglycerol + Diglucosyl-1,2 diisopentadecanoylglycerol => 24 CMP + Isopentadecanoyllipoteichoic acid (n=24), linked, unsubstituted in the cytosol. isopentadecanoyl-lipoteichoic acid synthesis (n=24), linked, unsubstituted (EC 2.7.8.12), no gene assigned.
- 24 CDPglycerol + Diglucosyl-1,2 dianteisopentadecanoylglycerol => 24 CMP + Anteisopentadecanoyllipoteichoic acid (n=24), linked, unsubstituted in the cytosol. anteisopentadecanoyl-lipoteichoic acid synthesis (n=24), linked, unsubstituted (EC 2.7.8.12), no gene assigned.
- 24 CDPglycerol + Diglucosyl-1,2 diisohexadecanoylglycerol => 24 CMP + Isohexadecanoyllipoteichoic acid (n=24), linked, unsubstituted in the cytosol. isohexadecanoyl-lipoteichoic acid synthesis (n=24), linked, unsubstituted (EC 2.7.8.12), no gene assigned.
- ATP + CoA + H+ + fa1 => PPi + AMP + Iso-C14:0 CoA in the cytosol. fatty-acid--CoA ligase (Iso-C14:0) (EC 6.2.1.3), no gene assigned.
- ATP + CoA + H+ + fa4 => PPi + AMP + Anteiso-C15:0 CoA in the cytosol. fatty-acid--CoA ligase (anteiso-C15:0) (EC 6.2.1.3), no gene assigned.
- ATP + CoA + H+ + fa3 => PPi + AMP + Iso-C15:0 CoA in the cytosol. fatty-acid--CoA ligase (Iso-C15:0) (EC 6.2.1.3), no gene assigned.
- ATP + CoA + H+ + fa6 => PPi + AMP + Iso-C16:0 CoA in the cytosol. fatty-acid--CoA ligase (Iso-C16:0) (EC 6.2.1.3), no gene assigned.
- ATP + CoA + H+ + fa12 => PPi + AMP + Anteiso-C17:0 CoA in the cytosol. fatty-acid--CoA ligase (anteiso-C17:0) (EC 6.2.1.3), no gene assigned.
- ATP + CoA + H+ + fa11 => PPi + AMP + Iso-C17:0 CoA in the cytosol. fatty-acid--CoA ligase (Iso-C17:0) (EC 6.2.1.3), no gene assigned.
- S-Adenosyl-L-methionine + tRNA guanine => S-Adenosyl-homocysteine + H+ + tRNA containing N1-methylguanine in the cytosol. S-Adenosyl-L-methionine:tRNA (guanine-N1-)-methyltransferase (EC 2.1.1.31), no gene assigned.
- S-Adenosyl-L-methionine + tRNA guanine => S-Adenosyl-homocysteine + tRNA containing N7-methylguanine in the cytosol. S-Adenosyl-L-methionine:tRNA (guanine-N7-)-methyltransferase (EC 2.1.1.33), no gene assigned.
- NAD + 4-(Phosphonooxy)-threonine <=> NADH + CO2 + 3-Amino-2-oxopropyl phosphate in the cytosol. 4-(phosphonooxy)threonine:NAD oxidoreductase (EC 1.1.1.262), no gene assigned.
- Fe2+ + Protoporphyrin <=> Heme + 2 H+ in the cytosol. ferrochelatase, no gene assigned.
- PPi + AICAR <=> PRPP + C04051 in the cytosol. adenine phosphoribosyltransferase (EC 2.4.2.7), no gene assigned.
- H2O + Gly-Cys => Glycine + L-Cysteine in the cytosol. Gly-Cys aminopeptidase (EC 3.4.11.2), no gene assigned.
- H2O + Gly-Leu => Glycine + L-Leucine in the cytosol. Gly-Leu aminopeptidase (EC 3.4.11.2), no gene assigned.
- H2O + Gly-Phe => Glycine + L-Phenylalanine in the cytosol. Gly-Phe aminopeptidase (EC 3.4.11.2), no gene assigned.
- H2O + Gly-Tyr => Glycine + L-Tyrosine in the cytosol. Gly-Try aminopeptidase (EC 3.4.11.2), no gene assigned.
- S-Adenosyl-L-methionine + Putrescine => CO2 + 5-Methylthioadenosine + Spermidine in the cytosol. Spermidine synthase, no gene assigned.
- D-Lactate + Menaquinone 7 => Pyruvate + mql7 in the cytosol. D-lactate dehydrogenase (EC 1.1.2.4), no gene assigned.
- D-Lactate + methylmenaquinone 7 => Pyruvate + methymenaquinol 7 in the cytosol. D-lactate dehydrogenase (EC 1.1.2.4), no gene assigned.
- NADH + H+ + methylmenaquinone 7 => NAD + methymenaquinol 7 in the cytosol. NADH dehydrogenase (methylmenaquinone7 & no proton) (EC 1.6.99.3), no gene assigned.
- 2 Undecaprenyl-diphospho-N-acetylmuramoyl--N-acetylglucosamine-L-ala-D-glu-meso-2-6-diaminopimeloyl-D-ala-D-ala => 2 H+ + 2 Bactoprenyl diphosphate + two linked disacharide pentapeptide murein units (uncrosslinked, middle of chain) in the cytosol. Peptidoglycan subunit synthesis, no gene assigned.
- ATP + tRNA uridine + C15812 <=> PPi + AMP + C15811 + tRNA containing s2U in the cytosol. [enzyme]-S-sulfanylcysteine:tRNA-uridine sulfurtransferase(ATP-hydrolysing) (EC 2.8.1.4), no gene assigned.
- ATP + L-Glutamate + 10-Formyltetrahydrofolate => ADP + Phosphate + H+ + 10-Formyl-THF-L-glutamate in the cytosol. 10-Formyltetrahydrofolate:L-glutamate ligase (ADP-forming) (EC 6.3.2.12, 6.3.2.17), no gene assigned.
- ATP + L-Glutamate + 10-Formyl-THF-L-glutamate => ADP + Phosphate + H+ + 10-Formyl-THF-polyglutamate in the cytosol. 10-Formyltetrahydrofolyl L-glutamate:L-glutamate gamma-ligase (EC 6.3.2.17), no gene assigned.
- L-Glutamate + Aromatic oxo acid => 2-Oxoglutarate + 3 H+ + Aromatic amino acid in the cytosol. Aromatic-amino-acid:2-oxoglutarate aminotransferase (EC 2.6.1.57), no gene assigned.
- 2-Oxoglutarate + 4-Hydroxy-L-glutamate <=> L-Glutamate + 4-Hydroxy-2-oxoglutarate in the cytosol. 4-Hydroxy-L-glutamate:2-oxoglutarate aminotransferase (EC 2.6.1.23, 2.6.1.1), no gene assigned.
- 2 Oxidizedferredoxin + H2 => 2 H+ + 2 Reducedferredoxin in the cytosol. Reduced ferredoxin:H+ oxidoreductase (EC 1.12.7.2), no gene assigned.
- NADP + H+ + Reducedferredoxin <=> NADPH + Oxidizedferredoxin in the cytosol. Ferredoxin:NADP+ oxidoreductase (EC 1.18.1.2), no gene assigned.
- CoA + 2-Oxobutyrate + Oxidizedferredoxin <=> CO2 + H+ + Propionyl-CoA + Reducedferredoxin in the cytosol. 2-oxobutanoate:ferredoxin 2-oxidoreductase (CoA-propionylating) (EC 1.2.7.1, 1.2.7.2), no gene assigned.
- NADPH + H+ + flavodoxin (oxidized) <=> NADP + flavodoxin (reduced) in the cytosol. flavodoxin reductase (NADPH) (EC 1.18.1.2), no gene assigned.
- ATP + flavodoxin (reduced) <=> H2O + dATP + flavodoxin (oxidized) in the cytosol. ribonucleoside-triphosphate reductase (ATP) (flavodoxin), no gene assigned.
- CTP + flavodoxin (reduced) <=> H2O + dCTP + flavodoxin (oxidized) in the cytosol. ribonucleoside-triphosphate reductase (CTP) (flavodoxin), no gene assigned.